Organism: Rattus norvegicus (translated from human by orthology)
Modification: phosphorylation
Evidence: text mining, prediction, high-throughput screens or automatic expansion of pathway diagrams; not curated as such by hand; the effect may be indirect

Proteins and sites reported downstream:
- Cdk1: Tyr15 [REACH; PMID 19377277]

Upstream protein: A0A023ILQ2